A KEGG organism pathway
Organism: Solea senegalensis (Senegalese sole) (Eukaryotes > Animals > Fishes > other Teleostei)
Genes are placed on KEGG's reference pathway by orthology. The organism may not use every step.

## Genes
  polr1a (122778855): DNA-directed RNA polymerase I subunit RPA1 [K02999; EC 2.7.7.6]
  polr1h (122786574): DNA-directed RNA polymerase I subunit RPA12 [K03000]
  polr1b (122782037): DNA-directed RNA polymerase I subunit RPA2 [K03002; EC 2.7.7.6]
  polr1f (122786746): DNA-directed RNA polymerase I subunit RPA43 [K03004]
  polr1e (122771222): DNA-directed RNA polymerase I subunit RPA49 [K03005]
  polr2a (122765850): DNA-directed RNA polymerase II subunit RPB1 [K03006; EC 2.7.7.6]
  122766512: DNA-directed RNA polymerase II subunit RPB1 [K03006; EC 2.7.7.6]
  polr2l (122772368): DNA-directed RNA polymerases I, II, and III subunit RPABC5 [K03007]
  polr2j (122768471): DNA-directed RNA polymerase II subunit RPB11 [K03008]
  polr2k (122786509): DNA-directed RNA polymerases I, II, and III subunit RPABC4 [K03009]
  polr2b (122764781): DNA-directed RNA polymerase II subunit RPB2 [K03010; EC 2.7.7.6]
  polr2c (122776423): DNA-directed RNA polymerase II subunit RPB3 [K03011]
  polr2d (122773521): DNA-directed RNA polymerase II subunit RPB4 [K03012]
  polr2eb (122780471): DNA-directed RNA polymerases I, II, and III subunit RPABC1 [K03013]
  polr2f (122785216): DNA-directed RNA polymerases I, II, and III subunit RPABC2 [K03014]
  polr2g (122778105): DNA-directed RNA polymerase II subunit RPB7 [K03015]
  polr2h (122780445): DNA-directed RNA polymerases I, II, and III subunit RPABC3 [K03016]
  polr2i (122773027): DNA-directed RNA polymerase II subunit RPB9 [K03017]
  polr3a (122759298): DNA-directed RNA polymerase III subunit RPC1 [K03018; EC 2.7.7.6]
  polr3k (122763914): DNA-directed RNA polymerase III subunit RPC11 [K03019]
  122765895: DNA-directed RNA polymerases I and III subunit RPAC2 [K03020]
  polr1d (122778801): DNA-directed RNA polymerases I and III subunit RPAC2 [K03020]
  polr3b (122776145): DNA-directed RNA polymerase III subunit RPC2 [K03021; EC 2.7.7.6]
  polr3h (122784779): DNA-directed RNA polymerase III subunit RPC8 [K03022]
  polr3c (122774378): DNA-directed RNA polymerase III subunit RPC3 [K03023]
  polr3g (122769831): DNA-directed RNA polymerase III subunit RPC7 [K03024]
  polr3glb (122775010): DNA-directed RNA polymerase III subunit RPC7 [K03024]
  polr3f (122770613): DNA-directed RNA polymerase III subunit RPC6 [K03025]
  zgc:171971 (122759730): DNA-directed RNA polymerase III subunit RPC4 [K03026]
  polr3d (122769108): DNA-directed RNA polymerase III subunit RPC4 [K03026]
  122762840: DNA-directed RNA polymerases I and III subunit RPAC1-like [K03027]
  polr3e (122759169): DNA-directed RNA polymerase III subunit RPC5 [K14721]
  crcp (122779353): DNA-directed RNA polymerase III subunit RPC9 [K25304]
  polr1g (122773823): DNA-directed RNA polymerase I subunit RPA34 [K25436]

This pathway is RNA polymerase - Solea senegalensis (Senegalese sole).
KEGG pathway ssen03020
Class: Genetic Information Processing > Transcription
